# Chromatin organisation > post-translational histone modification > histone lysine methylation > class-I histone methyltransferase activities > PRC2 histone methylation complex > associated protein factors

Organism: Trifolium pratense
Source: MapMan bin assignment (PLAZA 5.0)

Chromatin organisation > post-translational histone modification > histone lysine methylation > class-I histone methyltransferase activities > PRC2 histone methylation complex > associated protein factors > PRC2-recruiting factor (TRB) (1):
- TPR.G21855

Chromatin organisation > post-translational histone modification > histone lysine methylation > class-I histone methyltransferase activities > PRC2 histone methylation complex > associated protein factors > PRC2-VRN-interacting factor (VIN3/VEL) (5):
TPR.G5445, TPR.G34716, TPR.G31454, TPR.G15365, TPR.G21710

Chromatin organisation > post-translational histone modification > histone lysine methylation > class-I histone methyltransferase activities > PRC2 histone methylation complex > associated protein factors > chromatin-silencing modulator (BLI) (2):
TPR.G23641, TPR.G8204

Chromatin organisation > post-translational histone modification > histone lysine methylation > class-I histone methyltransferase activities > PRC2 histone methylation complex > associated protein factors > chromatin-silencing modulator (ALP1) (1):
- TPR.G24289

Chromatin organisation > post-translational histone modification > histone lysine methylation > class-I histone methyltransferase activities > PRC2 histone methylation complex > associated protein factors > chromatin-silencing modulator (ALP2) (1):
TPR.G33664

Chromatin organisation > post-translational histone modification > histone lysine methylation > class-I histone methyltransferase activities > PRC2 histone methylation complex > associated protein factors > histone H3 methylation reader (PWO) (3):
- TPR.G39947
- TPR.G8408
- TPR.G8747

Chromatin organisation > post-translational histone modification > histone lysine methylation > class-I histone methyltransferase activities > PRC2 histone methylation complex > associated protein factors > histone H3 demethylase (ICU11/CP) (3):
TPR.G12954, TPR.G4825, TPR.G38523

Identifier: 12.3.3.2.1.2
Parent bin: Chromatin organisation > post-translational histone modification > histone lysine methylation > class-I histone methyltransferase activities > PRC2 histone methylation complex
Child terms with annotated genes: Chromatin organisation > post-translational histone modification > histone lysine methylation > class-I histone methyltransferase activities > PRC2 histone methylation complex > associated protein factors > PRC2-recruiting factor (TRB) (1); Chromatin organisation > post-translational histone modification > histone lysine methylation > class-I histone methyltransferase activities > PRC2 histone methylation complex > associated protein factors > PRC2-VRN-interacting factor (VIN3/VEL) (5); Chromatin organisation > post-translational histone modification > histone lysine methylation > class-I histone methyltransferase activities > PRC2 histone methylation complex > associated protein factors > chromatin-silencing modulator (BLI) (2); Chromatin organisation > post-translational histone modification > histone lysine methylation > class-I histone methyltransferase activities > PRC2 histone methylation complex > associated protein factors > chromatin-silencing modulator (ALP1) (1); Chromatin organisation > post-translational histone modification > histone lysine methylation > class-I histone methyltransferase activities > PRC2 histone methylation complex > associated protein factors > chromatin-silencing modulator (ALP2) (1); Chromatin organisation > post-translational histone modification > histone lysine methylation > class-I histone methyltransferase activities > PRC2 histone methylation complex > associated protein factors > histone H3 methylation reader (PWO) (3); Chromatin organisation > post-translational histone modification > histone lysine methylation > class-I histone methyltransferase activities > PRC2 histone methylation complex > associated protein factors > histone H3 demethylase (ICU11/CP) (3)
